Phytohormone action > signalling peptides > NCRP (non-cysteine-rich-peptide) category > GLV/RGF/CLEL-peptide activity > RGF-peptide receptor (RGFR)
Oryza sativa ssp. japonica, MapMan bin assignment (PLAZA 5.0)

Identifier: 11.10.1.8.2
Parent bin: Phytohormone action > signalling peptides > NCRP (non-cysteine-rich-peptide) category > GLV/RGF/CLEL-peptide activity

Genes assigned to this bin (4):
LOC4327633, LOC4335004, LOC4341409, LOC4345915
